IMP biosynthesis via de novo pathway in Rubrobacter taiwanensis

Class: Purine metabolism. Proteins placed by automatic annotation (unreviewed entries).

Sub-pathway: IMP from 5-formamido-1-(5-phospho-D-ribosyl)imidazole-4-carboxamide
Step 1 of 1: IMP cyclohydrolase (EC 3.5.4.10); phosphoribosylaminoimidazolecarboxamide formyltransferase (EC 2.1.2.3). Genes: purH (E0L93_09505, A0A4R1BI31)
  IMP + H2O = 5-formamido-1-(5-phospho-D-ribosyl)imidazole-4-carboxamide [RHEA:18445]
  (6R)-10-formyltetrahydrofolate + 5-amino-1-(5-phospho-beta-D-ribosyl)imidazole-4-carboxamide = 5-formamido-1-(5-phospho-D-ribosyl)imidazole-4-carboxamide + (6S)-5,6,7,8-tetrahydrofolate [RHEA:22192]

Sub-pathway: N(1)-(5-phospho-D-ribosyl)glycinamide from 5-phospho-alpha-D-ribose 1-diphosphate
Step 1 of 2: amidophosphoribosyltransferase (EC 2.4.2.14). Genes: purF (E0L93_09530, A0A4R1BI08)
  5-phospho-beta-D-ribosylamine + L-glutamate + diphosphate = 5-phospho-alpha-D-ribose 1-diphosphate + L-glutamine + H2O [RHEA:14905]
Step 2 of 2: phosphoribosylamine--glycine ligase (EC 6.3.4.13). Genes: purD (E0L93_09560, A0A4R1BI63)
  5-phospho-beta-D-ribosylamine + glycine + ATP = N(1)-(5-phospho-beta-D-ribosyl)glycinamide + ADP + phosphate + H(+) [RHEA:17453]

Sub-pathway: N(2)-formyl-N(1)-(5-phospho-D-ribosyl)glycinamide from N(1)-(5-phospho-D-ribosyl)glycinamide (10-formyl THF route)
Step 1 of 1: phosphoribosylglycinamide formyltransferase 1 (EC 2.1.2.2). Genes: purN (E0L93_09520, A0A4R1BI32)
  N(1)-(5-phospho-beta-D-ribosyl)glycinamide + (6R)-10-formyltetrahydrofolate = N(2)-formyl-N(1)-(5-phospho-beta-D-ribosyl)glycinamide + (6S)-5,6,7,8-tetrahydrofolate + H(+) [RHEA:15053]

Sub-pathway: 5-amino-1-(5-phospho-D-ribosyl)imidazole from N(2)-formyl-N(1)-(5-phospho-D-ribosyl)glycinamide
Step 1 of 2: phosphoribosylformylglycinamidine synthase (EC 6.3.5.3). Genes: purL (E0L93_09535, A0A4R1BI20), purS (E0L93_09545, A0A4R1BIE2)
  N(2)-formyl-N(1)-(5-phospho-beta-D-ribosyl)glycinamide + L-glutamine + ATP + H2O = 2-formamido-N(1)-(5-O-phospho-beta-D-ribosyl)acetamidine + L-glutamate + ADP + phosphate + H(+) [RHEA:17129]
Step 1 of 2: phosphoribosylformylglycinamidine synthase (EC 6.3.5.3); glutaminase (EC 3.5.1.2). Genes: purQ (E0L93_09540, A0A4R1BIA0)
  N(2)-formyl-N(1)-(5-phospho-beta-D-ribosyl)glycinamide + L-glutamine + ATP + H2O = 2-formamido-N(1)-(5-O-phospho-beta-D-ribosyl)acetamidine + L-glutamate + ADP + phosphate + H(+) [RHEA:17129]
  L-glutamine + H2O = L-glutamate + NH4(+) [RHEA:15889]
Step 2 of 2: phosphoribosylformylglycinamidine cyclo-ligase (EC 6.3.3.1). Genes: purM (E0L93_09525, A0A4R1BI64)
  2-formamido-N(1)-(5-O-phospho-beta-D-ribosyl)acetamidine + ATP = 5-amino-1-(5-phospho-beta-D-ribosyl)imidazole + ADP + phosphate + H(+) [RHEA:23032]

Sub-pathway: 5-amino-1-(5-phospho-D-ribosyl)imidazole-4-carboxylate from 5-amino-1-(5-phospho-D-ribosyl)imidazole (N5-CAIR route)
Step 1 of 2: 5-(carboxyamino)imidazole ribonucleotide synthase (EC 6.3.4.18). Genes: purK (E0L93_01455, A0A4R1BT00)
  5-amino-1-(5-phospho-beta-D-ribosyl)imidazole + hydrogencarbonate + ATP = 5-carboxyamino-1-(5-phospho-D-ribosyl)imidazole + ADP + phosphate + 2 H(+) [RHEA:19317]
Step 2 of 2: 5-(carboxyamino)imidazole ribonucleotide mutase (EC 5.4.99.18). Genes: purE (E0L93_01450, A0A4R1BTA6)
  5-carboxyamino-1-(5-phospho-D-ribosyl)imidazole + H(+) = 5-amino-1-(5-phospho-D-ribosyl)imidazole-4-carboxylate [RHEA:13193]

Sub-pathway: 5-amino-1-(5-phospho-D-ribosyl)imidazole-4-carboxamide from 5-amino-1-(5-phospho-D-ribosyl)imidazole-4-carboxylate
Step 1 of 2: phosphoribosylaminoimidazolesuccinocarboxamide synthase (EC 6.3.2.6). Genes: purC (E0L93_09550, A0A4R1BI40)
  5-amino-1-(5-phospho-D-ribosyl)imidazole-4-carboxylate + L-aspartate + ATP = (2S)-2-[5-amino-1-(5-phospho-beta-D-ribosyl)imidazole-4-carboxamido]succinate + ADP + phosphate + 2 H(+) [RHEA:22628]
Step 2 of 2: adenylosuccinate lyase (EC 4.3.2.2). Genes: E0L93_09555 (A0A4R1BI41)
  (2S)-2-[5-amino-1-(5-phospho-beta-D-ribosyl)imidazole-4-carboxamido]succinate = 5-amino-1-(5-phospho-beta-D-ribosyl)imidazole-4-carboxamide + fumarate [RHEA:23920]
  N(6)-(1,2-dicarboxyethyl)-AMP = fumarate + AMP [RHEA:16853]
